Organism: Athelia psychrophila. Proteins placed by automatic annotation (unreviewed entries).

Sub-pathway: CDP-diacylglycerol from sn-glycerol 3-phosphate
Step 3 of 3: phosphatidate cytidylyltransferase (EC 2.7.7.41). Genes: FIBSPDRAFT_772434 (A0A166XD24)
  a 1,2-diacyl-sn-glycero-3-phosphate + CTP + H(+) = a CDP-1,2-diacyl-sn-glycerol + diphosphate [RHEA:16229]

Pathway: CDP-diacylglycerol biosynthesis (phospholipid metabolism) in Athelia psychrophila.
